MapMan bin: Protein homeostasis > ubiquitin-proteasome system > ubiquitin-fold protein conjugation > ubiquitin conjugation (ubiquitylation) > ubiquitin-ligase E3 activities > RBR-type E3 ligase activities > E3 ubiquitin ligase (ARA54)
Species: Selaginella moellendorffii
Database: MapMan bin assignment (PLAZA 5.0)
Identifier: 19.2.2.1.4.4.2
Parent bin: Protein homeostasis > ubiquitin-proteasome system > ubiquitin-fold protein conjugation > ubiquitin conjugation (ubiquitylation) > ubiquitin-ligase E3 activities > RBR-type E3 ligase activities

Genes assigned to this bin (1):
- SMO358G0265
